DTDP-L-rhamnose biosynthesis in Promineifilum breve (SeqCode)

Class: Carbohydrate biosynthesis. Proteins placed by automatic annotation (unreviewed entries).

Other members. Genes: CFX0092_A0656 (A0A160SZG1), CFX0092_A2576 (A0A160T3S0)
